Lactobacillus sp. N15.MGS-260 (Tjmoutinho/Lactobacillus): Glycolysis / Gluconeogenesis
Organism: Lactobacillus sp.
11 reactions and 13 genes.
The model file names no subsystems; reactions are grouped by the subsystem or pathway that their identifiers have in BiGG, VMH, KEGG or MetaCyc, so a group may be only a fragment of its pathway.

reaction | equation | compartment | EC | gene rule | PMID
D-Glyceraldehyde-3-phosphate:NAD+ oxidoreductase(phosphorylating) | NAD + Phosphate + Glyceraldehyde3-phosphate ⇌ NADH + H+ + 1,3-Bisphospho-D-glycerate | cytosol | 1.2.1.12, 1.2.1.59 | 1637506_._3_._peg_._1266 | -
ATP:3-phospho-D-glycerate 1-phosphotransferase | ATP + 3-Phosphoglycerate ⇌ ADP + 1,3-Bisphospho-D-glycerate | cytosol | 2.7.2.3 | 1637506_._3_._peg_._1265 | -
(S)-Lactate:NAD+ oxidoreductase | NAD + L-Lactate ⇌ NADH + Pyruvate + H+ | cytosol | 1.1.1.27 | (1637506_._3_._peg_._806 or 1637506_._3_._peg_._913) or (1637506_._3_._peg_._806 or 1637506_._3_._peg_._913) | -
ATP:pyruvate 2-O-phosphotransferase | ATP + Pyruvate ⇌ ADP + Phosphoenolpyruvate + H+ | cytosol | 2.7.1.40 | 1637506_._3_._peg_._1447 | -
2-phospho-D-glycerate hydro-lyase (phosphoenolpyruvate-forming) | 2-Phospho-D-glycerate ⇌ H2O + Phosphoenolpyruvate | cytosol | 4.2.1.11 | 1637506_._3_._peg_._790 | -
D-glyceraldehyde-3-phosphate aldose-ketose-isomerase | Glyceraldehyde3-phosphate ⇌ Glycerone-phosphate | cytosol | 5.3.1.1 | 1637506_._3_._peg_._1707 | -
2-Phospho-D-glycerate 2,3-phosphomutase | 2-Phospho-D-glycerate ⇌ 3-Phosphoglycerate | cytosol | 5.4.2.1, 5.4.2.11, 5.4.2.12 | 1637506_._3_._peg_._1091 or 1637506_._3_._peg_._138 | -
Ethanol:NAD+ oxidoreductase | NAD + Ethanol ⇌ NADH + H+ + Acetaldehyde | cytosol | 1.1.1.1, 1.1.1.71 | (1637506_._3_._peg_._225 or 1637506_._3_._peg_._476) or (1637506_._3_._peg_._225 or 1637506_._3_._peg_._476) | -
alpha-D-Glucose 1-phosphate 1,6-phosphomutase | Glucose-1-phosphate ⇌ D-glucose-6-phosphate | cytosol | 5.4.2.2, 5.4.2.5 | 1637506_._3_._peg_._1071 | -
alpha-D-Glucose 6-phosphate ketol-isomerase | D-glucose-6-phosphate ⇌ beta-D-Glucose 6-phosphate | cytosol | 5.1.3.15, 5.3.1.9 | 1637506_._3_._peg_._209 | -
beta-D-Glucose 6-phosphate ketol-isomerase | beta-D-Glucose 6-phosphate ⇌ D-fructose-6-phosphate | cytosol | 5.3.1.9 | 1637506_._3_._peg_._209 | -